# Integrated stress response (ISR) signaling pathway - Marinomonas pontica
KEGG pathway mpon04156
Organism: Marinomonas pontica (Prokaryotes > Bacteria > other Gammaproteobacteria > Marinomonas)
The steps and any description are KEGG's general ones. This genome's genes are matched to them by orthology.
Only part of this genome's gene assignments is listed here.
Class: Cellular Processes > Cell growth and death

Genes:
- dnaK (MACH16_05080): molecular chaperone DnaK [K04043]
- groL1 (MACH16_14040): 60 kDa chaperonin 1 [K04077; EC 5.6.1.7]
- htpG (MACH16_13730): molecular chaperone HtpG [K04079]
